Pentose phosphate pathway in Antrihabitans stalactiti

Class: Carbohydrate degradation. Proteins placed by automatic annotation (unreviewed entries).

Sub-pathway: D-ribose 5-phosphate from D-ribulose 5-phosphate (non-oxidative stage)
Step 1 of 1: ribose-5-phosphate isomerase (EC 5.3.1.6). Genes: rpiA (FGL95_17010, A0A848KKF0)
  aldehydo-D-ribose 5-phosphate = D-ribulose 5-phosphate [RHEA:14657]

Sub-pathway: D-glyceraldehyde 3-phosphate and beta-D-fructose 6-phosphate from D-ribose 5-phosphate and D-xylulose 5-phosphate (non-oxidative stage)
Step 2 of 3: transaldolase (EC 2.2.1.2). Genes: tal (FGL95_00600, A0A848K4D7), tal (FGL95_28910, A0A848KU45)
  D-sedoheptulose 7-phosphate + D-glyceraldehyde 3-phosphate = D-erythrose 4-phosphate + beta-D-fructose 6-phosphate [RHEA:17053]

Sub-pathway: D-ribulose 5-phosphate from D-glucose 6-phosphate (oxidative stage)
Step 1 of 3: glucose-6-phosphate dehydrogenase (NADP(+)) (EC 1.1.1.49); glucose-6-phosphate dehydrogenase [NAD(P)(+)] (EC 1.1.1.363). Genes: zwf (FGL95_00605, A0A848K8C1), zwf (FGL95_02620, A0A848KD07), zwf (FGL95_24890, A0A848KHR5), zwf (FGL95_21875, A0A848KIR9)
  D-glucose 6-phosphate + NADP(+) = 6-phospho-D-glucono-1,5-lactone + NADPH + H(+) [RHEA:15841]
Step 2 of 3: 6-phosphogluconolactonase (EC 3.1.1.31). Genes: pgl (FGL95_00615, A0A848K7G7)
  6-phospho-D-glucono-1,5-lactone + H2O = 6-phospho-D-gluconate + H(+) [RHEA:12556]
